A KEGG organism pathway
Organism: Pseudocercospora fijiensis (Eukaryotes > Fungi > Ascomycetes > Dothideomycetes)
Genes are placed on KEGG's reference pathway by orthology. The organism may not use every step.

Reactions
* 5-Oxopentanoate <=> Glutarate. 5-Oxopentanoate + NAD+ + H2O <=> Glutarate + NADH + H+ (R02401, EC 1.2.1.20). Catalysed by succinate-semialdehyde dehydrogenase / glutarate-semialdehyde dehydrogenase: MYCFIDRAFT_135363, MYCFIDRAFT_71406.
* Glutaryl-CoA => Crotonoyl-CoA. Glutaryl-CoA + Electron-transferring flavoprotein <=> Crotonoyl-CoA + Reduced electron-transferring flavoprotein + CO2 (R02488, EC 1.3.8.6). Catalysed by glutaryl-CoA dehydrogenase: MYCFIDRAFT_86485.
* Crotonoyl-CoA => (S)-3-Hydroxybutanoyl-CoA. (S)-3-Hydroxybutanoyl-CoA <=> Crotonoyl-CoA + H2O (R03026, EC 4.2.1.17). Catalysed by enoyl-CoA hydratase: MYCFIDRAFT_146595.
* (S)-3-Hydroxybutanoyl-CoA <=> Acetoacetyl-CoA. (S)-3-Hydroxybutanoyl-CoA + NAD+ <=> Acetoacetyl-CoA + NADH + H+ (R01975, EC 1.1.1.35). Catalysed by 3-hydroxyacyl-CoA dehydrogenase: MYCFIDRAFT_134610.
* Acetoacetyl-CoA => Acetyl-CoA. 2 Acetyl-CoA <=> CoA + Acetoacetyl-CoA (R00238, EC 2.3.1.9). Catalysed by acetyl-CoA C-acetyltransferase: MYCFIDRAFT_212313, MYCFIDRAFT_59048.
* [Dihydrolipoyllysine-residue succinyltransferase] S-glutaryldihydrolipoyllysine => Glutaryl-CoA. Glutaryl-CoA + Enzyme N6-(dihydrolipoyl)lysine <=> CoA + [Dihydrolipoyllysine-residue succinyltransferase] S-glutaryldihydrolipoyllysine (R02571, EC 2.3.1.61). Catalysed by 2-oxoglutarate dehydrogenase E2 component (dihydrolipoamide succinyltransferase): MYCFIDRAFT_184029.
* Enzyme N6-(dihydrolipoyl)lysine => Enzyme N6-(lipoyl)lysine. Enzyme N6-(dihydrolipoyl)lysine + NAD+ <=> Enzyme N6-(lipoyl)lysine + NADH + H+ (R07618, EC 1.8.1.4). Catalysed by dihydrolipoyl dehydrogenase: MYCFIDRAFT_49180.
* L-Lysine <=> (3S)-3,6-Diaminohexanoate (R00461, EC 5.4.3.2). Catalysed by lysine 2,3-aminomutase: MYCFIDRAFT_137116.
* L-Lysine => N6-(L-1,3-Dicarboxypropyl)-L-lysine. N6-(L-1,3-Dicarboxypropyl)-L-lysine + NAD+ + H2O <=> L-Lysine + 2-Oxoglutarate + NADH + H+ (R00715, EC 1.5.1.7). Catalysed by saccharopine dehydrogenase (NAD+, L-lysine forming): MYCFIDRAFT_49771.
* N6-(L-1,3-Dicarboxypropyl)-L-lysine <=> L-2-Aminoadipate 6-semialdehyde. N6-(L-1,3-Dicarboxypropyl)-L-lysine + NADP+ + H2O <=> L-Glutamate + L-2-Aminoadipate 6-semialdehyde + NADPH + H+ (R02315, EC 1.5.1.10). Catalysed by saccharopine dehydrogenase (NADP+, L-glutamate forming): MYCFIDRAFT_49608, MYCFIDRAFT_54301.
* L-Pipecolate => (S)-2,3,4,5-Tetrahydropyridine-2-carboxylate. L-Pipecolate + Oxygen <=> (S)-2,3,4,5-Tetrahydropyridine-2-carboxylate + Hydrogen peroxide (R02204, EC 1.5.3.7). Catalysed by sarcosine oxidase / L-pipecolate oxidase: MYCFIDRAFT_142931, MYCFIDRAFT_155102, MYCFIDRAFT_168751, MYCFIDRAFT_28383, MYCFIDRAFT_39526, MYCFIDRAFT_40622, MYCFIDRAFT_42360, MYCFIDRAFT_46458.
* Protein lysine => Protein N6-methyl-L-lysine. Protein lysine + S-Adenosyl-L-methionine <=> Protein N6-methyl-L-lysine + S-Adenosyl-L-homocysteine (R03875, EC 2.1.1.354, 2.1.1.355, 2.1.1.359, 2.1.1.360). Catalysed by [histone H3]-lysine9 N-trimethyltransferase SUV39H: MYCFIDRAFT_149458; [histone H3]-lysine4 N-trimethyltransferase SETD1: MYCFIDRAFT_204567; [histone H3]-lysine79 N-trimethyltransferase: MYCFIDRAFT_202245, MYCFIDRAFT_80111; [histone H3]-lysine36 N-trimethyltransferase: MYCFIDRAFT_83386.
* Protein N6-methyl-L-lysine => Protein N6,N6-dimethyl-L-lysine. S-Adenosyl-L-methionine + Protein N6-methyl-L-lysine <=> S-Adenosyl-L-homocysteine + Protein N6,N6-dimethyl-L-lysine (R04866, EC 2.1.1.354, 2.1.1.355, 2.1.1.359, 2.1.1.360, 2.1.1.362). Catalysed by [histone H3]-lysine9 N-trimethyltransferase SUV39H: MYCFIDRAFT_149458; [histone H3]-lysine4 N-trimethyltransferase SETD1: MYCFIDRAFT_204567; [histone H3]-lysine79 N-trimethyltransferase: MYCFIDRAFT_202245, MYCFIDRAFT_80111; [histone H4]-N-methyl-L-lysine20 N-methyltransferase: MYCFIDRAFT_152998; [histone H3]-lysine36 N-trimethyltransferase: MYCFIDRAFT_83386.
* Protein N6,N6-dimethyl-L-lysine => Protein N6,N6,N6-trimethyl-L-lysine. S-Adenosyl-L-methionine + Protein N6,N6-dimethyl-L-lysine <=> S-Adenosyl-L-homocysteine + Protein N6,N6,N6-trimethyl-L-lysine (R04867, EC 2.1.1.354, 2.1.1.355, 2.1.1.359, 2.1.1.360). Catalysed by [histone H3]-lysine9 N-trimethyltransferase SUV39H: MYCFIDRAFT_149458; [histone H3]-lysine4 N-trimethyltransferase SETD1: MYCFIDRAFT_204567; [histone H3]-lysine79 N-trimethyltransferase: MYCFIDRAFT_202245, MYCFIDRAFT_80111; [histone H3]-lysine36 N-trimethyltransferase: MYCFIDRAFT_83386.
* N6,N6,N6-Trimethyl-L-lysine => (3S)-3-Hydroxy-N6,N6,N6-trimethyl-L-lysine. N6,N6,N6-Trimethyl-L-lysine + 2-Oxoglutarate + Oxygen <=> (3S)-3-Hydroxy-N6,N6,N6-trimethyl-L-lysine + Succinate + CO2 (R03451, EC 1.14.11.8). Catalysed by trimethyllysine dioxygenase: MYCFIDRAFT_185248.
* 4-Trimethylammoniobutanal => 4-Trimethylammoniobutanoate. 4-Trimethylammoniobutanal + NAD+ + H2O <=> 4-Trimethylammoniobutanoate + NADH + H+ (R03283, EC 1.2.1.3). Catalysed by aldehyde dehydrogenase (NAD+): MYCFIDRAFT_146648, MYCFIDRAFT_178857, MYCFIDRAFT_26177, MYCFIDRAFT_56853, MYCFIDRAFT_77659.
* 4-Trimethylammoniobutanoate => Carnitine. 4-Trimethylammoniobutanoate + 2-Oxoglutarate + Oxygen <=> Carnitine + Succinate + CO2 (R02397, EC 1.14.11.1). Catalysed by gamma-butyrobetaine dioxygenase: MYCFIDRAFT_98155.

This pathway is Lysine degradation - Pseudocercospora fijiensis.
KEGG pathway pfj00310
Class: Metabolism > Amino acid metabolism
